Organism: Olea europaea
Source: MapMan bin assignment (PLAZA 5.0)

Genes assigned to this bin (1):
- Oeu018211.1

MapMan bin: Cell cycle organisation > DNA replication > preinitiation > origin recognition complex > component ORC2
Identifier: 13.2.1.1.2
Parent bin: Cell cycle organisation > DNA replication > preinitiation > origin recognition complex
